Pancreatic cancer - Felis catus (domestic cat)
KEGG pathway fca05212
Organism: Felis catus (domestic cat) (Eukaryotes > Animals > Mammals > Carnivora)
Projected from a reference pathway through KEGG orthologs, so not all of it need apply to this organism.
Class: Human Diseases > Cancer: specific types

Infiltrating ductal adenocarcinoma is the most common malignancy of the pancreas. When most investigators use the term 'pancreatic cancer' they are referring to pancreatic ductal adenocarcinoma (PDA). Normal duct epithelium progresses to infiltrating cancer through a series of histologically defined precursors (PanINs). The overexpression of HER-2/neu and activating point mutations in the K-ras gene occur early, inactivation of the p16 gene at an intermediate stage, and the inactivation of p53, SMAD4, and BRCA2 occur relatively late. Activated K-ras engages multiple effector pathways. Although EGF receptors are conventionally regarded as upstream activators of RAS proteins, they can also act as RAS signal transducers via RAS-induced autocrine activation of the EGFR family ligands. Moreover, PDA shows extensive genomic instability and aneuploidy. Telomere attrition and mutations in p53 and BRCA2 are likely to contribute to these phenotypes. Inactivation of the SMAD4 tumour suppressor gene leads to loss of the inhibitory influence of the transforming growth factor-beta signalling pathway.

Interactions and regulation (reference wiring, genes placed by orthology)
  KRAS activates PIK3CB group (PIK3CB, PIK3CD, PIK3CA, PIK3R1, PIK3R3, PIK3R2), BRAF/RAF1/ARAF and RALGDS/102899245 [RALGDS].
  BRAF/RAF1/ARAF activates MAP2K1 by phosphorylation.
  MAP2K1 activates MAPK1/MAPK3 and MAPK9/MAPK8/MAPK10 by phosphorylation.
  RALGDS/102899245 [RALGDS] activates RALA/RALB.
  RALA/RALB activates RALBP1 and PLD1/PLD2.
  PLD1/PLD2 activates Phosphatidate.
  RALBP1 inhibits RAC1 group (RAC1, CDC42, RAC2, RAC3, 101082454 [CDC42]).
  Phosphatidylinositol-3,4,5-trisphosphate activates PIK3CB group, ARHGEF6 and AKT2/AKT1/AKT3.
  ARHGEF6 activates RAC1/RAC2/RAC3.
  RAC1/RAC2/RAC3 activates NFKB1/RELA.
  AKT2/AKT1/AKT3 activates CHUK/IKBKB/IKBKG by phosphorylation.
  AKT2/AKT1/AKT3 inhibits BAD and CASP9 by phosphorylation.
  BAD inhibits BCL2L1.
  CHUK/IKBKB/IKBKG activates NFKB1/RELA.
  TGFA activates EGFR.
  EGFR binds ERBB2.
  EGF activates EGFR.
  The complex of ERBB2 + EGFR activates JAK1.
  The complex of ERBB2 + EGFR acts indirectly on PIK3CB group.
  PIK3CB group activates Phosphatidylinositol-3,4,5-trisphosphate.
  AKT2/AKT1/AKT3 activates BCL2L1.
  AKT2/AKT1/AKT3 acts indirectly on NFKB1/RELA.
  AKT2/AKT1/AKT3 activates MTOR by phosphorylation.
  MTOR activates RPS6KB2/RPS6KB1.
  NFKB1/RELA induces expression of VEGFA.
  JAK1 activates STAT3 and STAT1 by phosphorylation.
  STAT1 induces expression of VEGFA.
  STAT3 induces expression of VEGFA.
  CDKN2A dissociates from CDK4/CDK6 (missing interaction).
  CDK4/CDK6 binds CCND1.
  TP53 has lost its interaction with CDKN1A, GADD45G/GADD45B, BAX, BAK1, DDB2 and POLK.
  The complex of CDK4/CDK6 + CCND1 phosphorylates RB1.
  RB1 dissociates from E2F1/E2F2/E2F3.
  TGFB1/TGFB2/TGFB3 activates the complex of TGFBR1 + TGFBR2.
  The complex of TGFBR1 + TGFBR2 activates SMAD2/SMAD3 by phosphorylation.
  SMAD2/SMAD3 binds SMAD4.
  TGFBR1 binds TGFBR2.
  BRCA2 binds RAD51.

Genes
  PIK3CB (101091892): LOW QUALITY PROTEIN: phosphatidylinositol 4,5-bisphosphate 3-kinase catalytic subunit beta isoform [K00922; EC 2.7.1.153]
  PIK3CD (101094274): phosphatidylinositol 4,5-bisphosphate 3-kinase catalytic subunit delta isoform isoform X1 [K00922; EC 2.7.1.153]
  PIK3CA (101097413): phosphatidylinositol 4,5-bisphosphate 3-kinase catalytic subunit alpha isoform [K00922; EC 2.7.1.153]
  PLD1 (101084052): phospholipase D1 isoform X3 [K01115; EC 3.1.4.4]
  PLD2 (101092214): phospholipase D2 [K01115; EC 3.1.4.4]
  CDK4 (101097903): cyclin-dependent kinase 4 isoform X2 [K02089; EC 2.7.11.22]
  CDK6 (100037415): cyclin-dependent kinase 6 [K02091; EC 2.7.11.22]
  BAD (768269): bcl2-associated agonist of cell death [K02158]
  BAX (493837): apoptosis regulator BAX [K02159]
  NFKB1 (100142683): nuclear factor NF-kappa-B p105 subunit isoform X1 [K02580]
  PIK3R1 (100271864): phosphatidylinositol 3-kinase regulatory subunit alpha isoform X3 [K02649]
  PIK3R3 (101093286): phosphatidylinositol 3-kinase regulatory subunit gamma isoform X1 [K02649]
  PIK3R2 (101093586): phosphatidylinositol 3-kinase regulatory subunit beta [K02649]
  POLK (101099613): DNA polymerase kappa isoform X1 [K03511; EC 2.7.7.7]
  EGF (493978): pro-epidermal growth factor precursor [K04357]
  EGFR (100510799): epidermal growth factor receptor isoform X1 [K04361; EC 2.7.10.1]
  BRAF (101092346): serine/threonine-protein kinase B-raf isoform X4 [K04365; EC 2.7.11.1]
  RAF1 (101096047): RAF proto-oncogene serine/threonine-protein kinase isoform X2 [K04366; EC 2.7.11.1]
  MAP2K1 (101081387): dual specificity mitogen-activated protein kinase kinase 1 isoform X2 [K04368; EC 2.7.12.2]
  MAPK1 (101087614): mitogen-activated protein kinase 1 [K04371; EC 2.7.11.24]
  MAPK3 (101087958): mitogen-activated protein kinase 3 [K04371; EC 2.7.11.24]
  TGFBR2 (101091725): TGF-beta receptor type-2 [K04388; EC 2.7.11.30]
  RAC1 (101101277): ras-related C3 botulinum toxin substrate 1 isoform X1 [K04392]
  101082454: cell division control protein 42 homolog [K04393]
  CDC42 (101094772): cell division control protein 42 homolog isoform X1 [K04393]
  CASP9 (768260): caspase-9 isoform X1 [K04399; EC 3.4.22.62]
  GADD45G (101086509): growth arrest and DNA damage-inducible protein GADD45 gamma [K04402]
  GADD45B (101087971): growth arrest and DNA damage-inducible protein GADD45 beta [K04402]
  MAPK9 (101084765): mitogen-activated protein kinase 9 isoform X1 [K04440; EC 2.7.11.24]
  MAPK8 (101091310): mitogen-activated protein kinase 8 isoform X1 [K04440; EC 2.7.11.24]
  MAPK10 (101101463): mitogen-activated protein kinase 10 isoform X1 [K04440; EC 2.7.11.24]
  TP53 (493847): cellular tumor antigen p53 [K04451]
  AKT2 (100499544): RAC-beta serine/threonine-protein kinase isoform X1 [K04456; EC 2.7.11.1]
  AKT1 (101087931): RAC-alpha serine/threonine-protein kinase [K04456; EC 2.7.11.1]
  AKT3 (101092818): RAC-gamma serine/threonine-protein kinase isoform X2 [K04456; EC 2.7.11.1]
  CHUK (101095617): inhibitor of nuclear factor kappa-B kinase subunit alpha isoform X1 [K04467; EC 2.7.11.10]
  RAD51 (101089015): DNA repair protein RAD51 homolog 1 [K04482]
  SMAD2 (101087179): mothers against decapentaplegic homolog 2 isoform X1 [K04500]
  SMAD4 (101093650): mothers against decapentaplegic homolog 4 isoform X1 [K04501]
  CCND1 (100037407): G1/S-specific cyclin-D1 [K04503]
  BCL2L1 (493701): bcl-2-like protein 1 [K04570]
  TGFBR1 (101094057): TGF-beta receptor type-1 isoform X1 [K04674; EC 2.7.11.30]
  RPS6KB2 (101091812): ribosomal protein S6 kinase beta-2 isoform X3 [K04688; EC 2.7.11.1]
  RPS6KB1 (101092561): ribosomal protein S6 kinase beta-1 isoform X1 [K04688; EC 2.7.11.1]
  STAT3 (101095698): signal transducer and activator of transcription 3 isoform X1 [K04692]
  RELA (101096604): transcription factor p65 [K04735]
  ERBB2 (751824): receptor tyrosine-protein kinase erbB-2 precursor [K05083; EC 2.7.10.1]
  VEGFA (493845): vascular endothelial growth factor A precursor [K05448]
  ARHGEF6 (101099030): rho guanine nucleotide exchange factor 6 isoform X2 [K05729]
  RB1 (101101356): retinoblastoma-associated protein isoform X1 [K06618]
  E2F3 (101089768): transcription factor E2F3 isoform X3 [K06620]
  CDKN2A (101089220): cyclin-dependent kinase inhibitor 2A [K06621]
  CDKN1A (493943): cyclin-dependent kinase inhibitor 1 [K06625]
  MTOR (101098152): serine/threonine-protein kinase mTOR isoform X1 [K07203; EC 2.7.11.1]
  IKBKB (100142682): inhibitor of nuclear factor kappa-B kinase subunit beta isoform X2 [K07209; EC 2.7.11.10]
  IKBKG (101086544): NF-kappa-B essential modulator isoform X1 [K07210]
  KRAS (751104): GTPase KRas [K07827]
  RALA (101091003): ras-related protein Ral-A [K07834]
  RALB (101080471): ras-related protein Ral-B [K07835]
  RAC2 (101096744): ras-related C3 botulinum toxin substrate 2 isoform X1 [K07860]
  RAC3 (101080496): ras-related C3 botulinum toxin substrate 3 isoform X1 [K07861]
  RALGDS (101090558): ral guanine nucleotide dissociation stimulator isoform X2 [K08732]
  102899245: ral guanine nucleotide dissociation stimulator-like [K08732]
  RALBP1 (101082017): ralA-binding protein 1 [K08773]
  TGFA (101094921): protransforming growth factor alpha isoform X1 [K08774]
  BRCA2 (493878): breast cancer type 2 susceptibility protein homolog [K08775]
  ARAF (101089839): serine/threonine-protein kinase A-Raf [K08845; EC 2.7.11.1]
  E2F2 (101098067): transcription factor E2F2 [K09389]
  DDB2 (101092211): DNA damage-binding protein 2 isoform X1 [K10140]
  JAK1 (101084377): tyrosine-protein kinase JAK1 [K11217; EC 2.7.10.2]
  STAT1 (101084561): signal transducer and activator of transcription 1-alpha/beta [K11220]
  TGFB1 (768263): transforming growth factor beta-1 isoform X2 [K13375]
  TGFB2 (101093414): transforming growth factor beta-2 isoform X2 [K13376]
  TGFB3 (101098469): transforming growth factor beta-3 isoform X1 [K13377]
  BAK1 (101093435): bcl-2 homologous antagonist/killer [K14021]
  E2F1 (101098454): transcription factor E2F1 isoform X3 [K17454]
  SMAD3 (101101387): mothers against decapentaplegic homolog 3 [K23605]
